One subsystem of EMBL GEMs Lunatimonas lonarensis AK24, a genome-scale metabolic model of Lunatimonas lonarensis AK24: 7 reactions and 1 gene.
The model file names no subsystems; reactions are grouped by the subsystem or pathway that their identifiers have in BiGG, VMH, KEGG or MetaCyc, so a group may be only a fragment of its pathway.

1. Benzaldehyde dehydrogenase, EC 1.2.1.29
   H2O + NAD+ + Benzaldehyde -> 2 H+ + NADH + Benzoate  (cytosol)
   Genes: WP_010856334.1

2. Benzylsuccinyl-CoA dehydrogenase
   FADH2 + E-Phenylitaconyl-CoA -> FAD + Benzylsuccinyl-CoA  (cytosol)

3. Benzylsuccinate CoA-transferase, EC 2.8.3.15
   Succinyl-CoA + Benzylsuccinate <-> Succinate + Benzylsuccinyl-CoA  (cytosol)

4. Benzylsuccinate synthase, EC 4.1.99.11
   Fumarate + Toluene <-> Benzylsuccinate  (cytosol)

5. Phenylitaconyl-CoA hydratase, EC 4.2.1.-
   H2O + E-Phenylitaconyl-CoA <-> (Hydroxymethylphenyl)succinyl-CoA  (cytosol)

6. 2-[hydroxy(phenyl)methyl]-succinyl-CoA dehydrogenase
   NAD+ + (Hydroxymethylphenyl)succinyl-CoA <-> H+ + NADH + O-Succinylbenzoyl-CoA  (cytosol)

7. VNDH 2, EC 1.2.1.64
   H2O + NAD+ + 4-Hydroxybenzaldehyde -> 4-Hydroxybenzoate + 2 H+ + NADH  (cytosol)
   Genes: WP_010856334.1

Subsystem: Aromatic Compound degradation